Organism: Rattus norvegicus (translated from human by orthology)
Evidence: text mining, prediction, high-throughput screens or automatic expansion of pathway diagrams; not curated as such by hand

Text-mined or predicted regulation:
Transcription factors without a cited paper, each regulates transcription of [this gene product]: A0A0A0MY02, A6JDG0, Elk1, Pax5, Rela, Stat5b, Zc3h8 [ReMap, DoRothEA confidence D]; A6IHU9, E2f4, Esr1, Foxa1, Foxp1, Gata2, Hnf4a, Tfap2c, Zfp263 [PAZAR, DoRothEA confidence D]; A6JIQ4 [ENCODE-proximal, HOCOMOCO, JASPAR, ReMap, DoRothEA confidence C]; Batf [ENCODE-proximal]; Ets1 [PAZAR, ReMap, DoRothEA confidence B]; Fos [ARACNe-GTEx, ENCODE-proximal, PAZAR, DoRothEA confidence D]; Nr4a1 [ARACNe-GTEx, ReMap, DoRothEA confidence C]; Spi1 [ENCODE-proximal, PAZAR, DoRothEA confidence D]

Target: Dusp5
Identifier: F1LPJ5